CRISPR-Cas system in Collinsella aerofaciens C11

Genome GCF_003856815.1 (Actinomycetota); 1 of 46 orthologous groups present.

- Csa3, CRISPR-associated protein Csa3, CARF domain (COG3415): CV096_RS03850 (WP_118268027.1, 165 aa)
Not found in this genome: Cas3 (COG1203), Csm5 (COG1332), Cmr4 (COG1336), Csm3 (COG1337), Cas2 (COG1343), Cas10 (COG1353), Cmr1 (COG1367), Csm2 (COG1421), Cas4 (COG1468), Csx1 (COG1517), Cas1 (COG1518), Csm4 (COG1567), Cas6 (COG1583), Cmr6 (COG1604), Cas5 (COG1688), Cmr3 (COG1769), Cas7 (COG1857), Cas3 (COG2254), Cmr5 (COG3337), Cas9 (COG3513), Cas7 (COG3649), Csm6 (COG4006), Cas4 (COG4343), Cas6a (COG5551), Cas10d (COG5930), Cas12a (COG5931), Cas3f (COG5932), Cas5f (COG5933), Cas6e (COG5934), Cas6f (COG5935), Cas7f (COG5936), Cas8a4 (COG5937), Cas8b1 (COG5938), Cas8b2 (COG5939), Cas8b3 (COG5940), Cas8c (COG5941), Cas8e (COG5942), Cas8f (COG5943), Cas8g1 (COG5944), Csb1gr7 (COG5945), Csb5gr5 (COG5946), Csc1gr5 (COG5947), Csc2gr7 (COG5948), Cse2gr11 (COG5949), Csx10gr5 (COG5950)
